# KEGG_PHOSPHATIDYLINOSITOL_GLYCAN,_CLASS_T

Organism: Populus trichocarpa
Source: PlantGSEA

phosphatidylinositol glycan, class T

Genes (1):
Potri.014G190600
